Organism: Bathycoccus prasinos. Proteins placed by automatic annotation (unreviewed entries).

Sub-pathway: UDP-alpha-D-glucuronate from UDP-alpha-D-glucose
Step 1 of 1: UDP-glucose 6-dehydrogenase (EC 1.1.1.22). Genes: Bathy17g01700 (K8FDE5)
  UDP-alpha-D-glucose + 2 NAD(+) + H2O = UDP-alpha-D-glucuronate + 2 NADH + 3 H(+) [RHEA:23596]

Pathway: UDP-alpha-D-glucuronate biosynthesis (nucleotide-sugar biosynthesis) in Bathycoccus prasinos.
